Type II secretion/Type IV pili in Rhodobiaceae bacterium SMS8

Genome GCA_003330885.1 (Alphaproteobacteria); 1 of 27 orthologous groups present.

- PilF, Type IV pilus assembly pilotin PilF, contains TPR repeats (COG3063): RHODOSMS8_03077 (AWZ02587.1, 387 aa), RHODOSMS8_03089 (AWZ02599.1, 576 aa)
Not found in this genome: EpsS (COG6003), FimT (COG4970), GspC (COG3031), GspD (COG1450), GspE (COG2804), GspF (COG1459), GspL (COG4972), GspM (COG3166), GspN (COG6001), GspO (COG1989), GspO (COG2165), GspS (COG6002), ComE (COG4796), PulJ (COG4795), PilO (COG3167), FimV (COG3170), PilA (COG4969), PilE (COG4968), PilJ (COG6004), PilT (COG2805), PilV (COG4967), PilW (COG4966), PilX (COG4726), PilY1 (COG3419), PilX2 (COG6006), PilY2 (COG6005)
